Cationic antimicrobial peptide (CAMP) resistance - Sneathia vaginalis
KEGG pathway sns01503
Organism: Sneathia vaginalis (Prokaryotes > Bacteria > Fusobacteriota > Sneathia)
Derived from the reference map by orthology, which does not show that the pathway is active here.
Class: Human Diseases > Drug resistance: antimicrobial

Genes
- VC03_03665: hypothetical protein [K01448; EC 3.5.1.28]
